Target: Ighv1-18
Organism: Mus musculus (translated from human by orthology)
Evidence: text mining, prediction, high-throughput screens or automatic expansion of pathway diagrams; not curated as such by hand
Identifier: A0A0A6YXN4

Text-mined or predicted regulation:
- Runx1 regulates transcription of Ighv1-18 [PAZAR, DoRothEA confidence D; PMID 20019798]
- Transcription factors without a cited paper, each regulates transcription of Ighv1-18: Ctcf, Egr1, Ets1, Foxa1, Tal1, Tfap2c [PAZAR, DoRothEA confidence D]